One subsystem of Path2Models BMID000000141074, a genome-scale metabolic model of Ornithorhynchus anatinus: 76 reactions and 85 genes.
The model assigns no subsystems; reactions are grouped by the KEGG pathway of their KEGG reaction, so a group may be only a fragment of its pathway. Arrows are two-way because the pipeline did not curate directions.

1. ATP:UDP phosphotransferase, EC 2.7.4.6
   H(+) + UDP + ATP ⇌ UTP (3-) + ADP  (intracellular)
   Genes: NME7 or NME5 or NME1 or NME2

2. UTP:RNA uridylyltransferase, EC 2.7.7.48, 2.7.7.52, 2.7.7.6
   diphosphate(3-) + A 3'-phosphopolynucleotide ⇌ UTP (3-) + A 3'-phosphopolynucleotide  (intracellular)
   Genes: POLR2K or POLR3E or POLR3G or POLR3B or POLR1E or POLR1A or POLR2C or POLR1A or POLR2G or POLR1F or POLR2J or POLR3A or POLR1D or POLR1C or POLR1H or POLR3F or POLR1B or POLR2A or POLR1E or 100087192 or POLR3D or POLR2D or POLR3H or POLR2H or POLR3C or POLR2F or 100091260 or POLR3K or 100092316 or POLR2B or POLR1A

3. polyribonucleotide:phosphate uridylyltransferase, EC 2.7.7.8
   UDP + A 3'-phosphopolynucleotide ⇌ A 3'-phosphopolynucleotide + phosphate  (intracellular)
   Genes: PNPT1

4. CTP:RNA cytidylyltransferase (DNA-directed), EC 2.7.7.48, 2.7.7.6
   A 3'-phosphopolynucleotide + CTP(3-) ⇌ diphosphate(3-) + A 3'-phosphopolynucleotide  (intracellular)
   Genes: POLR2K or POLR3E or POLR3G or POLR3B or POLR1E or POLR1A or POLR2C or POLR1A or POLR2G or POLR1F or POLR2J or POLR3A or POLR1D or POLR1C or POLR1H or POLR3F or POLR1B or POLR2A or POLR1E or 100087192 or POLR3D or POLR2D or POLR3H or POLR2H or POLR3C or POLR2F or 100091260 or POLR3K or 100092316 or POLR2B or POLR1A

5. polyribonucleotide:phosphate cytidylyltransferase, EC 2.7.7.8
   CDP + A 3'-phosphopolynucleotide ⇌ A 3'-phosphopolynucleotide + phosphate  (intracellular)
   Genes: PNPT1

6. UMP:diphosphate phospho-alpha-D-ribosyltransferase, EC 2.4.2.9
   uracil + 5-phosphoribosyl diphosphate ⇌ diphosphate(3-) + UMP(2-)  (intracellular)
   Genes: UPRT

7. Deoxycytidine triphosphate:DNA deoxynucleotidyltransferase (DNA-directed), EC 2.7.7.7
   diphosphate(3-) + DNA ⇌ dCTP(3-) + DNA  (intracellular)
   Genes: LOC100084266 or POLE2 or POLD3 or POLA2 or POLD2 or POLD1 or PRIM2 or PRIM1 or POLG2 or POLG or REV3L or POLG

8. dCTP:uridine 5'-phosphotransferase, EC 2.7.1.48
   2 H(+) + dCDP + UMP(2-) ⇌ uridine + dCTP(3-)  (intracellular)
   Genes: UCK1 or UCKL1 or UCK2

9. dCTP:cytidine 5'-phosphotransferase, EC 2.7.1.48
   2 H(+) + CMP + dCDP ⇌ cytidine + dCTP(3-)  (intracellular)
   Genes: UCK1 or UCKL1 or UCK2

10. ATP:cytidine 5'-phosphotransferase, EC 2.7.1.-, 2.7.1.48, 2.7.1.76
   H(+) + CMP + ADP ⇌ ATP + cytidine  (intracellular)
   Genes: UCK1 or UCKL1 or UCK2

11. UTP:cytidine 5'-phosphotransferase, EC 2.7.1.48
   2 H(+) + UDP + CMP ⇌ UTP (3-) + cytidine  (intracellular)
   Genes: UCK1 or UCKL1 or UCK2

12. GTP:cytidine 5'-phosphotransferase, EC 2.7.1.-, 2.7.1.48
   H(+) + cytidine + GTP ⇌ H(+) + GDP(2-) + CMP  (intracellular)
   Genes: UCK1 or UCKL1 or UCK2

13. GTP:uridine 5'-phosphotransferase, EC 2.7.1.48
   H(+) + uridine + GTP ⇌ H(+) + GDP(2-) + UMP(2-)  (intracellular)
   Genes: UCK1 or UCKL1 or UCK2

14. ATP:UMP phosphotransferase, EC 2.7.4.14, 2.7.4.22, 2.7.4.25, 2.7.4.4
   UDP + ADP ⇌ ATP + UMP(2-)  (intracellular)
   Genes: CMPK1 or CMPK2

15. UDP phosphohydrolase, EC 3.1.3.31, 3.6.1.15, 3.6.1.22, 3.6.1.42, 3.6.1.5, 3.6.1.6, 3.6.1.9, 3.6.4.9
   UDP + H2O ⇌ H(+) + UMP(2-) + phosphate  (intracellular)
   Genes: ENTPD4 or CANT1 or ENTPD6 or ENTPD3

16. ATP:uridine 5'-phosphotransferase, EC 2.7.1.48
   H(+) + ADP + UMP(2-) ⇌ uridine + ATP  (intracellular)
   Genes: UCK1 or UCKL1 or UCK2

17. UTP:uridine 5'-phosphotransferase, EC 2.7.1.48
   2 H(+) + UDP + UMP(2-) ⇌ UTP (3-) + uridine  (intracellular)
   Genes: UCK1 or UCKL1 or UCK2

18. ITP:uridine 5'-phosphotransferase, EC 2.7.1.48
   2 H(+) + UMP(2-) + IDP ⇌ uridine + ITP(3-)  (intracellular)
   Genes: UCK1 or UCKL1 or UCK2

19. ITP:cytidine 5'-phosphotransferase, EC 2.7.1.48
   2 H(+) + CMP + IDP ⇌ cytidine + ITP(3-)  (intracellular)
   Genes: UCK1 or UCKL1 or UCK2

20. dATP:cytidine 5'-phosphotransferase, EC 2.7.1.48
   H(+) + CMP + dADP ⇌ dATP + cytidine  (intracellular)
   Genes: UCK1 or UCKL1 or UCK2

21. dGTP:cytidine 5'-phosphotransferase, EC 2.7.1.48
   2 H(+) + CMP + dGDP ⇌ cytidine + dGTP(3-)  (intracellular)
   Genes: UCK1 or UCKL1 or UCK2

22. dTTP:cytidine 5'-phosphotransferase, EC 2.7.1.48
   2 H(+) + dTDP + CMP ⇌ cytidine + dTTP(3-)  (intracellular)
   Genes: UCK1 or UCKL1 or UCK2

23. dUTP:cytidine 5'-phosphotransferase, EC 2.7.1.48
   2 H(+) + CMP + dUDP ⇌ cytidine + dUTP(3-)  (intracellular)
   Genes: UCK1 or UCKL1 or UCK2

24. Cytidine-5'-monophosphate phosphohydrolase, EC 3.1.3.1, 3.1.3.2, 3.1.3.5
   H2O + CMP ⇌ cytidine + phosphate  (intracellular)
   Genes: NT5C3A or NT5M or NT5C2 or NT5E or NT5C1A

25. Cytidine aminohydrolase, EC 3.5.4.5
   H(+) + H2O + cytidine ⇌ NH4(+) + uridine  (intracellular)
   Genes: CDA

26. UTP:ammonia ligase (ADP-forming), EC 6.3.4.2
   2 H(+) + CTP(3-) + ADP + phosphate ⇌ UTP (3-) + NH4(+) + ATP  (intracellular)
   Genes: CTPS1 or CTPS2

27. N-Carbamoyl-beta-alanine amidohydrolase, EC 3.5.1.6
   2 H(+) + H2O + N-carbamoyl-beta-alaninate ⇌ CO(2) + beta-alanine zwitterion + NH4(+)  (intracellular)
   Genes: UPB1

28. 3-Ureidoisobutyrate amidohydrolase, EC 3.5.1.6
   2 H(+) + 3-ureido-isobutyrate + H2O ⇌ CO(2) + NH4(+) + 3-aminoisobutyric acid  (intracellular)
   Genes: UPB1

29. dCMP aminohydrolase, EC 3.5.4.12, 3.5.4.14
   H(+) + H2O + dCMP(2-) ⇌ NH4(+) + dUMP  (intracellular)
   Genes: DCTD

30. dUTP nucleotidohydrolase, EC 3.6.1.19, 3.6.1.23
   H2O + dUTP(3-) ⇌ H(+) + diphosphate(3-) + dUMP  (intracellular)
   Genes: DUT or ITPA

31. ATP:dUMP phosphotransferase, EC 2.7.4.14, 2.7.4.22, 2.7.4.25, 2.7.4.4, 2.7.4.9, 2.7.4.-
   dUDP + ADP ⇌ dUMP + ATP  (intracellular)
   Genes: DTYMK

32. ATP:deoxyuridine 5'-phosphotransferase, EC 2.7.1.21, 2.7.1.76
   H(+) + dUMP + ADP ⇌ ATP + 2'-deoxyuridine  (intracellular)
   Genes: TK1

33. Deoxycytidine aminohydrolase, EC 3.5.4.14, 3.5.4.5
   H(+) + H2O + 2'-deoxycytidine ⇌ NH4(+) + 2'-deoxyuridine  (intracellular)
   Genes: CDA

34. deoxyuridine:orthophosphate 2-deoxy-D-ribosyltransferase, EC 2.4.2.1, 2.4.2.2, 2.4.2.23, 2.4.2.4
   2'-deoxyuridine + phosphate ⇌ uracil + 2-deoxy-alpha-D-ribose 1-phosphate(2-)  (intracellular)
   Genes: PNP or TYMP

35. thymidine:phosphate deoxy-alpha-D-ribosyltransferase, EC 2.4.2.2, 2.4.2.4
   thymidine + phosphate ⇌ thymine + 2-deoxy-alpha-D-ribose 1-phosphate(2-)  (intracellular)
   Genes: TYMP

36. 5,6-Dihydrothymine:NADP+ oxidoreductase, EC 1.3.1.2
   H(+) + thymine + NADPH ⇌ NADP(+) + 5,6-dihydrothymine  (intracellular)
   Genes: DPYD

37. 5,6-Dihydrothymine:NAD+ oxidoreductase, EC 1.3.1.1
   H(+) + NADH(2-) + thymine ⇌ 5,6-dihydrothymine + NAD(+)  (intracellular)
   Genes: DPYD

38. (S)-dihydroorotate:NAD+ oxidoreductase, EC 1.3.1.14, 1.3.3.2, 1.3.99.11
   H(+) + NADH(2-) + orotate ⇌ (S)-dihydroorotate + NAD(+)  (intracellular)
   Genes: DHODH

39. (S)-dihydroorotate amidohydrolase, EC 3.5.2.3
   H2O + (S)-dihydroorotate ⇌ H(+) + N-carbamoyl-L-aspartate(2-)  (intracellular)
   Genes: 100092720

40. (S)-dihydroorotate:quinone oxidoreductase, EC 1.3.5.2
   orotate + a quinol ⇌ a quinone + (S)-dihydroorotate  (intracellular)
   Genes: DHODH

41. (S)-dihydroorotate:fumarate oxidoreductase, EC 1.3.98.1
   orotate + succinate(2-) ⇌ (S)-dihydroorotate + fumarate(2-)  (intracellular)
   Genes: DHODH

42. 5,6-Dihydrouracil:NAD+ oxidoreductase, EC 1.3.1.1
   H(+) + NADH(2-) + uracil ⇌ 5,6-dihydrouracil + NAD(+)  (intracellular)
   Genes: DPYD

43. 5,6-Dihydrouracil:NADP+ oxidoreductase, EC 1.3.1.1, 1.3.1.2
   H(+) + uracil + NADPH ⇌ NADP(+) + 5,6-dihydrouracil  (intracellular)
   Genes: DPYD

44. NADPH:oxidized-thioredoxin oxidoreductase, EC 1.6.4.5, 1.8.1.9
   H(+) + thioredoxin disulfide + NADPH ⇌ thioredoxin + NADP(+)  (intracellular)
   Genes: TXNRD1 or TXNRD3

45. 2'-Deoxyuridine 5'-diphosphate:oxidized-thioredoxin 2'-oxidoreductase, EC 1.17.4.1
   thioredoxin + UDP ⇌ thioredoxin disulfide + H2O + dUDP  (intracellular)
   Genes: RRM1 or RRM2 or RRM2B

46. dUTP:uridine 5'-phosphotransferase, EC 2.7.1.48
   2 H(+) + dUDP + UMP(2-) ⇌ uridine + dUTP(3-)  (intracellular)
   Genes: UCK1 or UCKL1 or UCK2

47. ATP:dUDP phosphotransferase, EC 2.7.4.6
   H(+) + ATP + dUDP ⇌ dUTP(3-) + ADP  (intracellular)
   Genes: NME7 or NME5 or NME1 or NME2

48. dATP:uridine 5'-phosphotransferase, EC 2.7.1.48
   H(+) + dADP + UMP(2-) ⇌ dATP + uridine  (intracellular)
   Genes: UCK1 or UCKL1 or UCK2

49. dGTP:uridine 5'-phosphotransferase, EC 2.7.1.48
   2 H(+) + dGDP + UMP(2-) ⇌ uridine + dGTP(3-)  (intracellular)
   Genes: UCK1 or UCKL1 or UCK2

50. dTTP:uridine 5'-phosphotransferase, EC 2.7.1.48
   2 H(+) + dTDP + UMP(2-) ⇌ uridine + dTTP(3-)  (intracellular)
   Genes: UCK1 or UCKL1 or UCK2

51. deoxythymidine triphosphate:DNA deoxynucleotidyltransferase (DNA-directed), EC 2.7.7.7
   diphosphate(3-) + DNA ⇌ dTTP(3-) + DNA  (intracellular)
   Genes: LOC100084266 or POLE2 or POLD3 or POLA2 or POLD2 or POLD1 or PRIM2 or PRIM1 or POLG2 or POLG or REV3L or POLG

52. ATP:dTDP phosphotransferase, EC 2.7.4.6
   H(+) + dTDP + ATP ⇌ dTTP(3-) + ADP  (intracellular)
   Genes: NME7 or NME5 or NME1 or NME2

53. dTTP nucleotidohydrolase, EC 3.6.1.15, 3.6.1.39, 3.6.1.5
   H2O + dTTP(3-) ⇌ H(+) + dTDP + phosphate  (intracellular)
   Genes: ENTPD3

54. ATP:dTMP phosphotransferase, EC 2.7.4.12, 2.7.4.9
   dTDP + ADP ⇌ dTMP + ATP  (intracellular)
   Genes: DTYMK

55. 5,10-Methylenetetrahydrofolate:dUMP C-methyltransferase, EC 2.1.1.45
   (6R)-5,10-methylenetetrahydrofolate + dUMP ⇌ dTMP + dihydrofolate(2-)  (intracellular)
   Genes: TYMS

56. dTDP phosphohydrolase, EC 3.1.3.2, 3.6.1.15, 3.6.1.5
   dTDP + H2O ⇌ H(+) + dTMP + phosphate  (intracellular)
   Genes: ENTPD3

57. Thymidylate 5'-phosphohydrolase, EC 3.1.3.35, 3.1.3.5
   H2O + dTMP ⇌ thymidine + phosphate  (intracellular)
   Genes: NT5C3A or NT5M or NT5C2 or NT5E or NT5C1A

58. ATP:thymidine 5'-phosphotransferase, EC 2.7.1.21
   H(+) + dTMP + ADP ⇌ ATP + thymidine  (intracellular)
   Genes: TK1

59. Uridine 5'-monophosphate phosphohydrolase, EC 3.1.3.1, 3.1.3.2, 3.1.3.25, 3.1.3.31, 3.1.3.5, 3.1.4.16
   H2O + UMP(2-) ⇌ uridine + phosphate  (intracellular)
   Genes: NT5C3A or NT5M or NT5C2 or NT5E or NT5C1A

60. Uridine:phosphate alpha-D-ribosyltransferase, EC 2.4.2.2, 2.4.2.3
   uridine + phosphate ⇌ uracil + alpha-D-ribose 1-phosphate(2-)  (intracellular)
   Genes: UPP1

61. 2'-Deoxycytidine diphosphate:oxidized-thioredoxin 2'-oxidoreductase, EC 1.17.4.1
   thioredoxin + CDP ⇌ thioredoxin disulfide + H2O + dCDP  (intracellular)
   Genes: RRM1 or RRM2 or RRM2B

62. ATP:dCDP phosphotransferase, EC 2.7.4.6
   H(+) + ATP + dCDP ⇌ dCTP(3-) + ADP  (intracellular)
   Genes: NME7 or NME5 or NME1 or NME2

63. dCTP nucleotidohydrolase, EC 3.6.1.12
   H2O + dCTP(3-) ⇌ H(+) + diphosphate(3-) + dCMP(2-)  (intracellular)
   Genes: DCTPP1

64. ATP:dCMP phosphotransferase, EC 2.7.4.14, 2.7.4.25, 2.7.4.-
   dCDP + ADP ⇌ dCMP(2-) + ATP  (intracellular)
   Genes: CMPK1 or CMPK2 or DCTPP1

65. ATP:deoxycitidine 5'-phosphotransferase, EC 2.7.1.145, 2.7.1.21, 2.7.1.74, 2.7.1.76
   H(+) + dCMP(2-) + ADP ⇌ ATP + 2'-deoxycytidine  (intracellular)
   Genes: DCK

66. 2'-Deoxycytidine 5'-monophosphate phosphohydrolase, EC 3.1.3.-, 3.1.3.5
   H2O + dCMP(2-) ⇌ 2'-deoxycytidine + phosphate  (intracellular)
   Genes: NT5C3A or NT5M or NT5C2 or NT5E or NT5C1A

67. dCDP nucleotidohydrolase, EC 3.6.1.12, 3.6.1.15, 3.6.1.19, 3.6.1.6, 3.6.1.9
   H2O + dCDP ⇌ H(+) + dCMP(2-) + phosphate  (intracellular)
   Genes: DCTPP1 or CMPK1 or CMPK2

68. Uridine triphosphate pyrophosphohydrolase, EC 3.1.3.31, 3.1.4.1, 3.6.1.19, 3.6.1.23, 3.6.1.8, 3.6.1.9
   H(+) + diphosphate(3-) + UMP(2-) ⇌ UTP (3-) + H2O  (intracellular)
   Genes: ITPA

69. UTP:L-glutamine amido-ligase (ADP-forming), EC 6.3.4.2
   2 H(+) + CTP(3-) + ADP + L-glutamate + phosphate ⇌ UTP (3-) + H2O + ATP + L-glutamine zwitterion  (intracellular)
   Genes: CTPS1 or CTPS2

70. UTP phosphohydrolase, EC 3.1.3.31, 3.1.3.8, 3.6.1.15, 3.6.1.28, 3.6.1.3, 3.6.1.39, 3.6.1.5, 3.6.1.6, 3.6.1.9, 3.6.3.44, 3.6.4.1, 3.6.4.12, 3.6.4.13, 3.6.4.2, 3.6.4.8, 3.6.4.9
   H(+) + H(+) + UDP + phosphate ⇌ UTP (3-) + H2O  (intracellular)
   Genes: ENTPD3

71. P1,P4-bis(5'-uridyl)-tetraphosphate uridylohydrolase, EC 3.6.1.17
   H2O + UppppU ⇌ H(+) + UTP (3-) + UMP(2-)  (intracellular)
   Genes: NUDT2

72. UDP-glucose glucophosphohydrolase, EC 3.6.1.45, 3.6.1.8, 3.6.1.9
   H2O + UDP-D-glucose(2-) ⇌ 2 H(+) + UMP(2-) + alpha-D-glucose 1-phosphate(2-)  (intracellular)
   Genes: ENPP3 or ENPP1

73. CTP phosphohydrolase, EC 3.1.3.2, 3.1.3.8, 3.1.4.16, 3.1.4.37, 3.6.1.15, 3.6.1.28, 3.6.1.3, 3.6.1.5, 3.6.1.6, 3.6.1.9, 3.6.3.44, 3.6.4.1, 3.6.4.12, 3.6.4.13, 3.6.4.2, 3.6.4.8, 3.6.4.9
   H2O + CTP(3-) ⇌ H(+) + CDP + phosphate  (intracellular)
   Genes: ENTPD3

74. ATP:CDP phosphotransferase, EC 2.7.4.3, 2.7.4.6
   H(+) + CDP + ATP ⇌ CTP(3-) + ADP  (intracellular)
   Genes: NME7 or NME5 or NME1 or NME2

75. CDP phosphohydrolase, EC 3.1.3.2, 3.1.3.31, 3.1.4.16, 3.1.4.37, 3.6.1.15, 3.6.1.5, 3.6.1.6, 3.6.1.9, 3.6.4.9
   H2O + CDP ⇌ H(+) + CMP + phosphate  (intracellular)
   Genes: ENTPD3

76. ATP:CMP phosphotransferase, EC 2.7.4.14, 2.7.4.25, 2.7.4.3
   CDP + ADP ⇌ ATP + CMP  (intracellular)
   Genes: CMPK1 or CMPK2

Subsystem: Pyrimidine metabolism